Styrene degradation - Desulfosarcina ovata subsp. sediminis
KEGG pathway dov00643
Organism: Desulfosarcina ovata subsp. sediminis (Prokaryotes > Bacteria > Thermodesulfobacteriota > Desulfosarcina)
The steps and any description are KEGG's general ones. This genome's genes are matched to them by orthology.
Class: Metabolism > Xenobiotics biodegradation and metabolism

Reactions:
Acrylic acid => Propenoyl-CoA. Acetyl-CoA + Acrylic acid <=> Acetate + Propenoyl-CoA (R05509, EC 2.8.3.12). Catalysed by glutaconate CoA-transferase, subunit B: DSCO28_17840, DSCO28_22600.
Lactoyl-CoA => (S)-Lactate. Lactoyl-CoA + Acetate <=> (S)-Lactate + Acetyl-CoA (R05508, EC 2.8.3.1). Catalysed by propionate CoA-transferase: DSCO28_32290, DSCO28_65180.

Other genes on the map:
DSCO28_17850: glutaconate CoA-transferase subunit
DSCO28_22610: glutaconate CoA-transferase subunit
